A KEGG organism pathway
Organism: Phycicoccus sp. HDW14 (Prokaryotes > Bacteria > Actinomycetota > Phycicoccus)
Genes are placed on KEGG's reference pathway by orthology. The organism may not use every step.

[Reactions]
- Choline phosphate => CDP-choline. CTP + Choline phosphate <=> Diphosphate + CDP-choline (R01890, EC 2.7.7.15). Catalysed by choline-phosphate cytidylyltransferase: G7075_10500.
- sn-Glycero-3-phosphocholine => sn-Glycerol 3-phosphate + Choline. sn-Glycero-3-phosphocholine + H2O <=> Choline + sn-Glycerol 3-phosphate (R01030, EC 3.1.4.46). Catalysed by glycerophosphoryl diester phosphodiesterase: G7075_04760, G7075_15845.
- sn-Glycerol 3-phosphate <=> Glycerone phosphate. sn-Glycerol 3-phosphate + NAD+ <=> Glycerone phosphate + NADH + H+ (R00842, EC 1.1.1.94). Catalysed by glycerol-3-phosphate dehydrogenase (NAD(P)+): G7075_03380.
- 1-Acyl-sn-glycerol 3-phosphate => Phosphatidate. Phosphatidate + CoA <=> 1-Acyl-sn-glycerol 3-phosphate + Acyl-CoA (R02241, EC 2.3.1.51). Catalysed by 1-acyl-sn-glycerol-3-phosphate acyltransferase: G7075_05360.
- sn-Glycerol 3-phosphate <=> Glycerone phosphate. sn-Glycerol 3-phosphate + NADP+ <=> Glycerone phosphate + NADPH + H+ (R00844, EC 1.1.1.94). Catalysed by glycerol-3-phosphate dehydrogenase (NAD(P)+): G7075_03380.
- sn-Glycerol 3-phosphate <=> Glycerone phosphate. sn-Glycerol 3-phosphate + FAD <=> Glycerone phosphate + FADH2 (R00848, EC 1.1.5.3). Catalysed by glycerol-3-phosphate dehydrogenase: G7075_17390.
- sn-Glycerol 3-phosphate => 1-Acyl-sn-glycerol 3-phosphate. Acyl phosphate + sn-Glycerol 3-phosphate <=> 1-Acyl-sn-glycerol 3-phosphate + Orthophosphate (R12241, EC 2.3.1.275). Catalysed by acyl phosphate:glycerol-3-phosphate acyltransferase: G7075_04200.
- sn-Glycero-3-phosphoethanolamine => Ethanolamine + sn-Glycerol 3-phosphate. sn-Glycero-3-phosphoethanolamine + H2O <=> Ethanolamine + sn-Glycerol 3-phosphate (R01470, EC 3.1.4.46). Catalysed by glycerophosphoryl diester phosphodiesterase: G7075_04760, G7075_15845.
- CDP-diacylglycerol => Phosphatidylglycerophosphate. CDP-diacylglycerol + sn-Glycerol 3-phosphate <=> CMP + Phosphatidylglycerophosphate (R01801, EC 2.7.8.5). Catalysed by CDP-diacylglycerol---glycerol-3-phosphate 3-phosphatidyltransferase: pgsA (G7075_08835).
- CDP-diacylglycerol + Phosphatidylglycerol => Cardiolipin. Phosphatidylglycerol + CDP-diacylglycerol <=> Cardiolipin + CMP (R02030, EC 2.7.8.41). Catalysed by cardiolipin synthase (CMP-forming): G7075_06205.

The pathway described above: Glycerophospholipid metabolism - Phycicoccus sp. HDW14
KEGG pathway phw00564
Class: Metabolism > Lipid metabolism
